7-cyano-7-deazaguanine biosynthesis in Roseimicrobium gellanilyticum

Class: Purine metabolism. Proteins placed by automatic annotation (unreviewed entries).

Member: 6-carboxytetrahydropterin synthase (EC 4.1.2.50). Genes: DES53_1195 (A0A366H2P9)
  7,8-dihydroneopterin 3'-triphosphate + H2O = 6-carboxy-5,6,7,8-tetrahydropterin + triphosphate + acetaldehyde + 2 H(+) [RHEA:27966]
Member: 7-carboxy-7-deazaguanine synthase (EC 4.3.99.3). Genes: queE (DES53_108245, A0A366HGF3)
  6-carboxy-5,6,7,8-tetrahydropterin + H(+) = 7-carboxy-7-carbaguanine + NH4(+) [RHEA:27974]
Member: 7-cyano-7-deazaguanine synthase (EC 6.3.4.20). Genes: queC (DES53_10629, A0A366HIX5)
  7-carboxy-7-carbaguanine + NH4(+) + 2 ATP = 7-cyano-7-carbaguanine + 2 AMP + 2 diphosphate + 2 H(+) [RHEA:27982]
